Tetrahydrofolate interconversion in Pseudidiomarina insulisalsae

Class: One-carbon metabolism. Proteins placed by automatic annotation (unreviewed entries).

Member: glycine hydroxymethyltransferase (EC 2.1.2.1). Genes: glyA (CWI71_08695, A0A432YEW0)
  (6R)-5,10-methylene-5,6,7,8-tetrahydrofolate + glycine + H2O = (6S)-5,6,7,8-tetrahydrofolate + L-serine [RHEA:15481]
Member: methylenetetrahydrofolate dehydrogenase (NADP(+)) (EC 1.5.1.5); methenyltetrahydrofolate cyclohydrolase (EC 3.5.4.9). Genes: folD (CWI71_06205, A0A432YLV4)
  (6R)-5,10-methylene-5,6,7,8-tetrahydrofolate + NADP(+) = (6R)-5,10-methenyltetrahydrofolate + NADPH [RHEA:22812]
  (6R)-5,10-methenyltetrahydrofolate + H2O = (6R)-10-formyltetrahydrofolate + H(+) [RHEA:23700]
